A KEGG organism pathway
Organism: Halarcobacter anaerophilus (Prokaryotes > Bacteria > Campylobacterota > Halarcobacter)
Projected from a reference pathway through KEGG orthologs, so not all of it need apply to this organism.

[Reaction sequence 1]
(1) Acetyl-CoA <=> Acetyl phosphate. Acetyl-CoA + Orthophosphate <=> CoA + Acetyl phosphate (R00230, EC 2.3.1.8). Catalysed by phosphate acetyltransferase: pta1 (AANAER_0688), pta2 (AANAER_0690).
(2) Acetyl phosphate <=> Acetate. ATP + Acetate <=> ADP + Acetyl phosphate (R00315, EC 2.7.2.1). Catalysed by acetate kinase: ackA1 (AANAER_0687), ackA2 (AANAER_0689), ackA3 (AANAER_0693).

[Reaction sequence 2 (genes listed for only part of it)]
(1) Acetyl-CoA => Pyruvate. 2 Reduced ferredoxin + Acetyl-CoA + CO2 + 2 H+ <=> 2 Oxidized ferredoxin + Pyruvate + CoA (R01196, EC 1.2.7.1, 1.2.7.11). Catalysed by pyruvate ferredoxin oxidoreductase alpha subunit: porA (AANAER_0265); pyruvate ferredoxin oxidoreductase beta subunit: porB (AANAER_0264); pyruvate ferredoxin oxidoreductase delta subunit: porD (AANAER_0266); pyruvate ferredoxin oxidoreductase gamma subunit: porG (AANAER_0267); 2-oxoglutarate/2-oxoacid ferredoxin oxidoreductase subunit alpha: oorA (AANAER_1936); 2-oxoglutarate/2-oxoacid ferredoxin oxidoreductase subunit beta: oorB (AANAER_1937); pyruvate-ferredoxin/flavodoxin oxidoreductase: por (AANAER_0268). Alternatively: Pyruvate + CoA + Oxidized flavodoxin <=> Acetyl-CoA + CO2 + Reduced flavodoxin (R10866, EC 1.2.8.1). Catalysed by pyruvate-ferredoxin/flavodoxin oxidoreductase: por; pyruvate synthase (flavodoxin) subunit B: porB; pyruvate synthase (flavodoxin) subunit C: porG; pyruvate synthase (flavodoxin) subunit D: porD.
(2) Pyruvate => Phosphoenolpyruvate. ATP + Pyruvate + H2O <=> AMP + Phosphoenolpyruvate + Orthophosphate (R00199, EC 2.7.9.2). Catalysed by pyruvate, water dikinase: ppsA (AANAER_0332).
(3) Phosphoenolpyruvate => Oxaloacetate. Reaction R00345. No gene is listed for this step.
Alternative to steps 2-3: Pyruvate => Oxaloacetate. ATP + Pyruvate + HCO3- <=> ADP + Orthophosphate + Oxaloacetate (R00344, EC 6.4.1.1). Catalysed by pyruvate carboxylase subunit A: pycA (AANAER_0538); pyruvate carboxylase subunit B: oadA (AANAER_1541).
(4) Oxaloacetate => (S)-Malate. (S)-Malate + NAD+ <=> Oxaloacetate + NADH + H+ (R00342, EC 1.1.1.37). Catalysed by malate dehydrogenase: mdh1 (AANAER_1253), mdh2 (AANAER_1735).
(5) (S)-Malate <=> Fumarate. (S)-Malate <=> Fumarate + H2O (R01082, EC 4.2.1.2). Catalysed by fumarate hydratase, class I: fumA1 (AANAER_0392), fumA2 (AANAER_1364); fumarate hydratase, class II: fumC (AANAER_1363).
(6) Fumarate <=> Succinate. Quinone + Succinate <=> Hydroquinone + Fumarate (R02164, EC 1.3.5.1). Catalysed by succinate dehydrogenase flavoprotein subunit: frdA1 (AANAER_0394), frdA2 (AANAER_2544); succinate dehydrogenase iron-sulfur subunit: frdB1 (AANAER_0393), frdB2 (AANAER_2545); succinate dehydrogenase subunit C: frdC1 (AANAER_0395), frdC2 (AANAER_2543).
(7) Succinate => Succinyl-CoA. ATP + Succinate + CoA <=> ADP + Orthophosphate + Succinyl-CoA (R00405, EC 6.2.1.5). Catalysed by succinyl-CoA synthetase alpha subunit: sucD (AANAER_2551); succinyl-CoA synthetase beta subunit: sucC (AANAER_2550).
(8) Succinyl-CoA => 2-Oxoglutarate. 2 Reduced ferredoxin + Succinyl-CoA + CO2 + 2 H+ <=> 2 Oxidized ferredoxin + 2-Oxoglutarate + CoA (R01197, EC 1.2.7.11, 1.2.7.3). Catalysed by 2-oxoglutarate/2-oxoacid ferredoxin oxidoreductase subunit alpha: oorA; 2-oxoglutarate/2-oxoacid ferredoxin oxidoreductase subunit beta: oorB; 2-oxoglutarate ferredoxin oxidoreductase subunit delta: oorD (AANAER_1935); 2-oxoglutarate ferredoxin oxidoreductase subunit gamma: oorC (AANAER_1938).
(9) 2-Oxoglutarate => Isocitrate. Isocitrate + NADP+ <=> 2-Oxoglutarate + CO2 + NADPH + H+ (R00267, EC 1.1.1.42). Catalysed by isocitrate dehydrogenase: icd (AANAER_1734).
(10) Isocitrate => cis-Aconitate. Isocitrate <=> cis-Aconitate + H2O (R01900, EC 4.2.1.3). Catalysed by aconitate hydratase 2 / 2-methylisocitrate dehydratase: acnB (AANAER_1106); aconitate hydratase A / 2-methylisocitrate dehydratase: acnA (AANAER_1787).
(11) cis-Aconitate => Citrate. Citrate <=> cis-Aconitate + H2O (R01325, EC 4.2.1.3). Catalysed by aconitate hydratase 2 / 2-methylisocitrate dehydratase: acnB; aconitate hydratase A / 2-methylisocitrate dehydratase: acnA.
(12) Citrate => (3S)-Citryl-CoA. Reaction R01322. No gene is listed for this step.
(13) (3S)-Citryl-CoA => Oxaloacetate + Acetyl-CoA. Reaction R00354. No gene is listed for this step.

[Further reactions]
Acetyl-CoA => Malonyl-CoA. ATP + Acetyl-CoA + HCO3- <=> ADP + Orthophosphate + Malonyl-CoA (R00742, EC 6.4.1.2). Catalysed by acetyl-CoA carboxylase, biotin carboxylase subunit: accC (AANAER_0156); acetyl-CoA carboxylase carboxyl transferase subunit alpha: accA (AANAER_0442); acetyl-CoA carboxylase carboxyl transferase subunit beta: accD (AANAER_0623); acetyl-CoA carboxylase biotin carboxyl carrier protein: accB (AANAER_0155).
L-erythro-3-Methylmalyl-CoA => 2-Methylfumaryl-CoA. L-erythro-3-Methylmalyl-CoA <=> 2-Methylfumaryl-CoA + H2O (R05076, EC 4.2.1.148). Catalysed by 2-methylfumaryl-CoA hydratase: AANAER_1375.
10-Formyltetrahydrofolate => 5,10-Methenyltetrahydrofolate. 5,10-Methenyltetrahydrofolate + H2O <=> 10-Formyltetrahydrofolate + H+ (R01655, EC 3.5.4.9). Catalysed by methylenetetrahydrofolate dehydrogenase (NADP+) / methenyltetrahydrofolate cyclohydrolase: folD (AANAER_0862).
5,10-Methenyltetrahydrofolate => 5,10-Methylenetetrahydrofolate. 5,10-Methylenetetrahydrofolate + NADP+ <=> 5,10-Methenyltetrahydrofolate + NADPH (R01220, EC 1.5.1.5). Catalysed by methylenetetrahydrofolate dehydrogenase (NADP+) / methenyltetrahydrofolate cyclohydrolase: folD.
Acetate => Acetyl-CoA. ATP + Acetate + CoA <=> AMP + Diphosphate + Acetyl-CoA (R00235, EC 6.2.1.1). Catalysed by acetyl-CoA synthetase: AANAER_1376.

The pathway described above: Carbon fixation pathways in prokaryotes - Halarcobacter anaerophilus
KEGG pathway aana00720
Class: Metabolism > Energy metabolism

[Modules complete in this genome]
Phosphate acetyltransferase-acetate kinase pathway, acetyl-CoA => acetate (M00579)
